SapurV1A.2173s0020 targets (part 1 of 2)
Salix purpurea, PlantRegMap

Method: promoter scan with the factor's binding motif, no further support

Genes with the motif in their promoter (2212):
SapurV1A.0124s0400, SapurV1A.0626s0120, SapurV1A.0756s0050, SapurV1A.4021s0020, SapurV1A.0413s0110, SapurV1A.0559s0090, SapurV1A.0270s0120, SapurV1A.0044s0460, SapurV1A.2081s0020, SapurV1A.0235s0140, SapurV1A.0943s0070, SapurV1A.0560s0030, SapurV1A.1030s0020, SapurV1A.0114s0160, SapurV1A.0198s0020, SapurV1A.0035s0140, SapurV1A.0016s0120, SapurV1A.1531s0040, SapurV1A.0948s0150, SapurV1A.0419s0070, SapurV1A.0705s0160, SapurV1A.0007s0110, SapurV1A.0356s0200, SapurV1A.0323s0170, SapurV1A.2444s0030,
SapurV1A.0396s0100, SapurV1A.1601s0040, SapurV1A.0400s0170, SapurV1A.0472s0110, SapurV1A.0205s0320, SapurV1A.0711s0080, SapurV1A.1105s0100, SapurV1A.3746s0010, SapurV1A.0057s0100, SapurV1A.0595s0060, SapurV1A.0593s0060, SapurV1A.0014s1240, SapurV1A.1839s0060, SapurV1A.0663s0020, SapurV1A.0350s0100, SapurV1A.0001s1580, SapurV1A.0001s1870, SapurV1A.0386s0140, SapurV1A.0469s0130, SapurV1A.1154s0020, SapurV1A.0229s0320, SapurV1A.1226s0040, SapurV1A.0510s0200, SapurV1A.0832s0190, SapurV1A.1087s0080,
SapurV1A.0091s0360, SapurV1A.0142s0310, SapurV1A.1330s0010, SapurV1A.0881s0010, SapurV1A.0280s0050, SapurV1A.0869s0190, SapurV1A.0208s0200, SapurV1A.0957s0160, SapurV1A.1124s0160, SapurV1A.1322s0040, SapurV1A.0168s0340, SapurV1A.0309s0090, SapurV1A.0071s0410, SapurV1A.0086s0060, SapurV1A.0038s0930, SapurV1A.0554s0230, SapurV1A.0130s0500, SapurV1A.0122s0340, SapurV1A.0657s0190, SapurV1A.0405s0090, SapurV1A.0604s0100, SapurV1A.1016s0020, SapurV1A.0164s0020, SapurV1A.2502s0020, SapurV1A.1741s0020,
SapurV1A.0030s0460, SapurV1A.1664s0030, SapurV1A.2041s0030, SapurV1A.0275s0090, SapurV1A.0023s0100, SapurV1A.2497s0010, SapurV1A.0368s0340, SapurV1A.0667s0100, SapurV1A.0430s0060, SapurV1A.0024s0740, SapurV1A.0269s0060, SapurV1A.0004s0610, SapurV1A.2118s0050, SapurV1A.0018s0080, SapurV1A.0056s0180, SapurV1A.1221s0040, SapurV1A.0151s0370, SapurV1A.0086s0270, SapurV1A.0043s0270, SapurV1A.0385s0050, SapurV1A.0305s0130, SapurV1A.0072s0430, SapurV1A.0407s0120, SapurV1A.1225s0100, SapurV1A.1160s0100,
SapurV1A.0494s0130, SapurV1A.3047s0030, SapurV1A.0036s0190, SapurV1A.5672s0010, SapurV1A.0288s0180, SapurV1A.0049s0100, SapurV1A.0885s0050, SapurV1A.0006s1140, SapurV1A.0047s0470, SapurV1A.0468s0160, SapurV1A.0003s0650, SapurV1A.0023s0800, SapurV1A.0125s0560, SapurV1A.1244s0060, SapurV1A.0135s0540, SapurV1A.0878s0080, SapurV1A.0453s0200, SapurV1A.0053s0470, SapurV1A.0931s0040, SapurV1A.0094s0290, SapurV1A.0116s0060, SapurV1A.0216s0160, SapurV1A.0055s0140, SapurV1A.0225s0220, SapurV1A.0155s0280,
SapurV1A.0514s0080, SapurV1A.0153s0150, SapurV1A.2713s0040, SapurV1A.0001s1960, SapurV1A.0063s0270, SapurV1A.1304s0100, SapurV1A.1292s0030, SapurV1A.0003s0700, SapurV1A.1417s0050, SapurV1A.3223s0010, SapurV1A.1243s0070, SapurV1A.0165s0170, SapurV1A.0411s0270, SapurV1A.0014s0420, SapurV1A.0340s0250, SapurV1A.0822s0080, SapurV1A.0017s0020, SapurV1A.1253s0130, SapurV1A.1355s0070, SapurV1A.0012s0750, SapurV1A.5439s0020, SapurV1A.0200s0150, SapurV1A.0379s0170, SapurV1A.1070s0200, SapurV1A.0883s0040,
SapurV1A.2662s0030, SapurV1A.0025s0020, SapurV1A.0089s0500, SapurV1A.0317s0200, SapurV1A.0017s0900, SapurV1A.4612s0010, SapurV1A.0988s0090, SapurV1A.0401s0070, SapurV1A.1124s0100, SapurV1A.0956s0110, SapurV1A.1156s0010, SapurV1A.0122s0490, SapurV1A.0128s0380, SapurV1A.0249s0080, SapurV1A.0077s0570, SapurV1A.0027s0810, SapurV1A.0051s0360, SapurV1A.5603s0010, SapurV1A.1900s0020, SapurV1A.0134s0430, SapurV1A.0098s0360, SapurV1A.0796s0040, SapurV1A.2094s0010, SapurV1A.0228s0350, SapurV1A.0710s0060,
SapurV1A.0894s0180, SapurV1A.0004s1280, SapurV1A.6501s0010, SapurV1A.0154s0350, SapurV1A.0176s0400, SapurV1A.0205s0300, SapurV1A.1744s0030, SapurV1A.1396s0020, SapurV1A.0216s0360, SapurV1A.1258s0110, SapurV1A.0071s0630, SapurV1A.0725s0090, SapurV1A.0554s0080, SapurV1A.0959s0020, SapurV1A.0150s0210, SapurV1A.4260s0020, SapurV1A.0273s0130, SapurV1A.0824s0020, SapurV1A.1409s0070, SapurV1A.0006s0870, SapurV1A.0643s0160, SapurV1A.0814s0050, SapurV1A.0519s0130, SapurV1A.0442s0080, SapurV1A.0949s0030,
SapurV1A.0518s0210, SapurV1A.1373s0040, SapurV1A.0130s0360, SapurV1A.3052s0020, SapurV1A.2754s0040, SapurV1A.0100s0290, SapurV1A.1032s0040, SapurV1A.0401s0180, SapurV1A.0196s0330, SapurV1A.0806s0120, SapurV1A.0021s0100, SapurV1A.0080s0290, SapurV1A.0419s0270, SapurV1A.0452s0110, SapurV1A.0255s0240, SapurV1A.0924s0020, SapurV1A.0045s0160, SapurV1A.0413s0050, SapurV1A.0805s0190, SapurV1A.0100s0210, SapurV1A.0477s0150, SapurV1A.0263s0120, SapurV1A.0038s0200, SapurV1A.1383s0130, SapurV1A.0097s0010,
SapurV1A.2260s0020, SapurV1A.0369s0070, SapurV1A.0375s0210, SapurV1A.0001s2770, SapurV1A.0500s0110, SapurV1A.0607s0120, SapurV1A.0049s0300, SapurV1A.1036s0060, SapurV1A.0218s0100, SapurV1A.0379s0300, SapurV1A.0154s0220, SapurV1A.0094s0500, SapurV1A.0966s0030, SapurV1A.0168s0020, SapurV1A.0787s0170, SapurV1A.0001s2020, SapurV1A.0109s0250, SapurV1A.0766s0190, SapurV1A.0716s0150, SapurV1A.0338s0270, SapurV1A.0168s0380, SapurV1A.0006s0890, SapurV1A.0005s1180, SapurV1A.0253s0020, SapurV1A.0167s0440,
SapurV1A.3067s0010, SapurV1A.0146s0060, SapurV1A.2754s0010, SapurV1A.0910s0170, SapurV1A.0733s0090, SapurV1A.0320s0130, SapurV1A.0166s0470, SapurV1A.0976s0160, SapurV1A.0021s0810, SapurV1A.0128s0410, SapurV1A.1499s0070, SapurV1A.0199s0270, SapurV1A.1098s0100, SapurV1A.0060s0310, SapurV1A.0088s0050, SapurV1A.1026s0070, SapurV1A.0086s0540, SapurV1A.1210s0090, SapurV1A.1404s0020, SapurV1A.1246s0020, SapurV1A.0625s0070, SapurV1A.0139s0380, SapurV1A.0601s0140, SapurV1A.0243s0460, SapurV1A.0054s0420,
SapurV1A.0629s0240, SapurV1A.0690s0210, SapurV1A.0074s0150, SapurV1A.0444s0040, SapurV1A.1018s0010, SapurV1A.1207s0010, SapurV1A.3957s0020, SapurV1A.0349s0120, SapurV1A.0539s0220, SapurV1A.0017s0550, SapurV1A.1144s0090, SapurV1A.0460s0150, SapurV1A.0024s0880, SapurV1A.0047s0260, SapurV1A.0348s0030, SapurV1A.1156s0130, SapurV1A.0010s0210, SapurV1A.0134s0390, SapurV1A.0083s0120, SapurV1A.0137s0190, SapurV1A.0021s0320, SapurV1A.0058s0410, SapurV1A.0517s0090, SapurV1A.1182s0100, SapurV1A.0577s0050,
SapurV1A.0923s0160, SapurV1A.0328s0030, SapurV1A.0786s0040, SapurV1A.1468s0010, SapurV1A.0468s0140, SapurV1A.0289s0210, SapurV1A.0254s0080, SapurV1A.0236s0520, SapurV1A.0055s0360, SapurV1A.0021s0960, SapurV1A.0111s0060, SapurV1A.0494s0120, SapurV1A.1360s0120, SapurV1A.0089s0410, SapurV1A.0005s0230, SapurV1A.1576s0020, SapurV1A.0116s0180, SapurV1A.2948s0010, SapurV1A.0036s0400, SapurV1A.0038s0470, SapurV1A.0525s0130, SapurV1A.0553s0100, SapurV1A.0595s0030, SapurV1A.8654s0010, SapurV1A.0272s0190,
SapurV1A.1182s0010, SapurV1A.2735s0020, SapurV1A.0091s0380, SapurV1A.0130s0430, SapurV1A.0425s0250, SapurV1A.1496s0020, SapurV1A.0176s0540, SapurV1A.1962s0010, SapurV1A.0172s0250, SapurV1A.1005s0030, SapurV1A.3088s0030, SapurV1A.0613s0110, SapurV1A.0964s0020, SapurV1A.0794s0070, SapurV1A.0021s0540, SapurV1A.0014s0480, SapurV1A.0570s0010, SapurV1A.0036s0570, SapurV1A.0571s0180, SapurV1A.0206s0120, SapurV1A.1429s0060, SapurV1A.0172s0130, SapurV1A.0042s0230, SapurV1A.0346s0020, SapurV1A.0686s0010,
SapurV1A.1506s0020, SapurV1A.0345s0290, SapurV1A.5492s0010, SapurV1A.0399s0130, SapurV1A.0430s0250, SapurV1A.0822s0070, SapurV1A.0817s0020, SapurV1A.0490s0030, SapurV1A.0588s0070, SapurV1A.2815s0010, SapurV1A.0817s0030, SapurV1A.0363s0160, SapurV1A.1694s0030, SapurV1A.0690s0050, SapurV1A.0044s0280, SapurV1A.0214s0290, SapurV1A.0283s0280, SapurV1A.0218s0150, SapurV1A.0762s0180, SapurV1A.0311s0130, SapurV1A.0477s0140, SapurV1A.5283s0010, SapurV1A.0068s0830, SapurV1A.0603s0070, SapurV1A.1551s0050,
SapurV1A.1304s0030, SapurV1A.0599s0010, SapurV1A.0210s0170, SapurV1A.0130s0150, SapurV1A.0007s1120, SapurV1A.1199s0020, SapurV1A.1047s0030, SapurV1A.0978s0040, SapurV1A.0367s0340, SapurV1A.0398s0030, SapurV1A.2273s0050, SapurV1A.0810s0160, SapurV1A.0840s0040, SapurV1A.0013s0880, SapurV1A.0043s0280, SapurV1A.1759s0010, SapurV1A.3869s0010, SapurV1A.0161s0010, SapurV1A.0001s1920, SapurV1A.0081s0500, SapurV1A.0153s0440, SapurV1A.0216s0210, SapurV1A.0128s0010, SapurV1A.1610s0010, SapurV1A.2150s0010,
SapurV1A.0070s0920, SapurV1A.1135s0090, SapurV1A.0043s0030, SapurV1A.0295s0040, SapurV1A.1221s0110, SapurV1A.0286s0040, SapurV1A.0140s0230, SapurV1A.0512s0130, SapurV1A.0104s0430, SapurV1A.0791s0070, SapurV1A.0050s0370, SapurV1A.0537s0170, SapurV1A.0820s0040, SapurV1A.1356s0100, SapurV1A.1458s0070, SapurV1A.0174s0180, SapurV1A.0357s0170, SapurV1A.0746s0090, SapurV1A.0002s0270, SapurV1A.3406s0040, SapurV1A.2336s0020, SapurV1A.0863s0160, SapurV1A.0378s0210, SapurV1A.1331s0020, SapurV1A.0165s0140,
SapurV1A.0470s0240, SapurV1A.1296s0080, SapurV1A.1142s0050, SapurV1A.1355s0170, SapurV1A.0766s0200, SapurV1A.0122s0100, SapurV1A.0980s0080, SapurV1A.0006s0920, SapurV1A.0173s0240, SapurV1A.0059s0770, SapurV1A.1044s0050, SapurV1A.1086s0130, SapurV1A.2740s0010, SapurV1A.0050s0250, SapurV1A.0550s0180, SapurV1A.0254s0210, SapurV1A.0518s0060, SapurV1A.0013s0960, SapurV1A.0355s0070, SapurV1A.0024s0070, SapurV1A.2184s0020, SapurV1A.0182s0260, SapurV1A.0629s0120, SapurV1A.1477s0030, SapurV1A.0323s0120,
SapurV1A.0463s0170, SapurV1A.0962s0140, SapurV1A.0553s0090, SapurV1A.0013s1020, SapurV1A.0057s0490, SapurV1A.0085s0180, SapurV1A.0222s0400, SapurV1A.0228s0180, SapurV1A.0001s1670, SapurV1A.2548s0010, SapurV1A.0455s0100, SapurV1A.0173s0010, SapurV1A.0124s0420, SapurV1A.1139s0080, SapurV1A.0080s0010, SapurV1A.0838s0060, SapurV1A.0551s0050, SapurV1A.0017s0710, SapurV1A.0550s0280, SapurV1A.0373s0010, SapurV1A.2860s0020, SapurV1A.1776s0030, SapurV1A.1026s0010, SapurV1A.0111s0070, SapurV1A.0324s0170,
SapurV1A.0213s0100, SapurV1A.0456s0300, SapurV1A.0374s0070, SapurV1A.0273s0050, SapurV1A.0059s0570, SapurV1A.1018s0130, SapurV1A.0491s0160, SapurV1A.0080s0540, SapurV1A.2088s0020, SapurV1A.0138s0190, SapurV1A.0072s0450, SapurV1A.0420s0200, SapurV1A.0872s0010, SapurV1A.0415s0220, SapurV1A.0305s0070, SapurV1A.0235s0260, SapurV1A.4072s0010, SapurV1A.0074s0130, SapurV1A.0055s0040, SapurV1A.0072s0480, SapurV1A.0453s0070, SapurV1A.0070s0390, SapurV1A.0173s0100, SapurV1A.1649s0010, SapurV1A.0792s0010,
SapurV1A.0314s0070, SapurV1A.0301s0010, SapurV1A.2774s0010, SapurV1A.0660s0040, SapurV1A.2522s0020, SapurV1A.0131s0050, SapurV1A.0087s0080, SapurV1A.0242s0100, SapurV1A.0577s0170, SapurV1A.0425s0190, SapurV1A.1114s0070, SapurV1A.0597s0110, SapurV1A.1445s0040, SapurV1A.2617s0010, SapurV1A.0131s0230, SapurV1A.0422s0220, SapurV1A.0894s0010, SapurV1A.0459s0120, SapurV1A.0135s0390, SapurV1A.0158s0100, SapurV1A.0971s0110, SapurV1A.0325s0050, SapurV1A.0014s0930, SapurV1A.0515s0010, SapurV1A.0005s0760,
SapurV1A.1879s0010, SapurV1A.0921s0080, SapurV1A.0886s0040, SapurV1A.0340s0080, SapurV1A.1528s0020, SapurV1A.0523s0020, SapurV1A.0084s0470, SapurV1A.0658s0010, SapurV1A.0018s0470, SapurV1A.0093s0290, SapurV1A.1068s0110, SapurV1A.0089s0470, SapurV1A.0033s0380, SapurV1A.0557s0280, SapurV1A.0153s0210, SapurV1A.0018s0280, SapurV1A.0155s0390, SapurV1A.5740s0010, SapurV1A.2050s0020, SapurV1A.0285s0190, SapurV1A.8970s0010, SapurV1A.0205s0410, SapurV1A.0077s0230, SapurV1A.0128s0360, SapurV1A.0727s0010,
SapurV1A.4300s0010, SapurV1A.0601s0250, SapurV1A.0558s0090, SapurV1A.0034s0060, SapurV1A.0010s0470, SapurV1A.0662s0190, SapurV1A.1212s0080, SapurV1A.0003s0200, SapurV1A.0544s0140, SapurV1A.0083s0260, SapurV1A.4468s0010, SapurV1A.1646s0030, SapurV1A.0072s0240, SapurV1A.0056s0640, SapurV1A.4388s0020, SapurV1A.0399s0230, SapurV1A.0149s0250, SapurV1A.0134s0220, SapurV1A.0034s0180, SapurV1A.0027s0870, SapurV1A.0077s0430, SapurV1A.0114s0580, SapurV1A.0044s0390, SapurV1A.0958s0210, SapurV1A.0079s0540,
SapurV1A.0476s0250, SapurV1A.0076s0410, SapurV1A.0198s0100, SapurV1A.0321s0010, SapurV1A.0495s0020, SapurV1A.6620s0010, SapurV1A.0754s0030, SapurV1A.1895s0010, SapurV1A.1544s0090, SapurV1A.0003s0820, SapurV1A.0158s0490, SapurV1A.0031s0190, SapurV1A.0140s0290, SapurV1A.0366s0100, SapurV1A.0011s0250, SapurV1A.0048s0220, SapurV1A.2137s0030, SapurV1A.1386s0050, SapurV1A.0306s0090, SapurV1A.0231s0100, SapurV1A.0040s0050, SapurV1A.0569s0060, SapurV1A.0164s0310, SapurV1A.0005s1070, SapurV1A.0074s0120,
SapurV1A.0136s0430, SapurV1A.0070s0780, SapurV1A.0061s0280, SapurV1A.0033s0550, SapurV1A.0020s0580, SapurV1A.0658s0030, SapurV1A.0167s0210, SapurV1A.0383s0060, SapurV1A.0477s0040, SapurV1A.0014s0690, SapurV1A.0829s0080, SapurV1A.0586s0080, SapurV1A.0009s0980, SapurV1A.1320s0070, SapurV1A.0756s0080, SapurV1A.0076s0250, SapurV1A.0307s0030, SapurV1A.0068s0100, SapurV1A.0259s0130, SapurV1A.0962s0040, SapurV1A.0602s0190, SapurV1A.0222s0280, SapurV1A.0055s0430, SapurV1A.0250s0200, SapurV1A.0608s0090,
SapurV1A.0076s0100, SapurV1A.1069s0080, SapurV1A.0013s0010, SapurV1A.1438s0050, SapurV1A.0495s0010, SapurV1A.0603s0030, SapurV1A.0324s0250, SapurV1A.0953s0070, SapurV1A.0147s0030, SapurV1A.1518s0030, SapurV1A.1523s0010, SapurV1A.0475s0120, SapurV1A.0226s0020, SapurV1A.0226s0120, SapurV1A.0063s0280, SapurV1A.0264s0030, SapurV1A.0071s0020, SapurV1A.1429s0040, SapurV1A.0022s0420, SapurV1A.0593s0070, SapurV1A.0432s0260, SapurV1A.0081s0720, SapurV1A.0031s0110, SapurV1A.2269s0010, SapurV1A.1668s0050,
SapurV1A.0485s0090, SapurV1A.0477s0270, SapurV1A.0041s0280, SapurV1A.0028s0730, SapurV1A.0252s0300, SapurV1A.0445s0160, SapurV1A.0162s0130, SapurV1A.2377s0020, SapurV1A.0831s0100, SapurV1A.0625s0150, SapurV1A.0165s0120, SapurV1A.0850s0170, SapurV1A.0449s0290, SapurV1A.0322s0150, SapurV1A.1256s0040, SapurV1A.0024s0890, SapurV1A.2119s0020, SapurV1A.0013s1060, SapurV1A.0235s0180, SapurV1A.0851s0010, SapurV1A.0158s0290, SapurV1A.0099s0190, SapurV1A.0805s0130, SapurV1A.2187s0040, SapurV1A.0263s0190,
SapurV1A.0158s0390, SapurV1A.1013s0010, SapurV1A.0350s0240, SapurV1A.0081s0450, SapurV1A.0671s0080, SapurV1A.0123s0160, SapurV1A.0230s0280, SapurV1A.0351s0190, SapurV1A.0775s0050, SapurV1A.0009s0150, SapurV1A.0025s0570, SapurV1A.0779s0190, SapurV1A.0310s0050, SapurV1A.0899s0140, SapurV1A.0009s0860, SapurV1A.1532s0060, SapurV1A.0770s0080, SapurV1A.0543s0260, SapurV1A.0017s0750, SapurV1A.0573s0120, SapurV1A.0081s0140, SapurV1A.0006s1290, SapurV1A.0695s0040, SapurV1A.0011s0480, SapurV1A.0471s0040,
SapurV1A.0001s2000, SapurV1A.1229s0060, SapurV1A.0218s0270, SapurV1A.0314s0040, SapurV1A.6297s0010, SapurV1A.0544s0070, SapurV1A.1533s0090, SapurV1A.0750s0050, SapurV1A.3765s0010, SapurV1A.0599s0080, SapurV1A.0033s0610, SapurV1A.5439s0010, SapurV1A.0325s0150, SapurV1A.0014s0520, SapurV1A.2810s0010, SapurV1A.0576s0060, SapurV1A.0352s0140, SapurV1A.1501s0050, SapurV1A.0031s0050, SapurV1A.0027s0390, SapurV1A.0076s0060, SapurV1A.0348s0370, SapurV1A.0002s0360, SapurV1A.5970s0010, SapurV1A.0203s0040,
SapurV1A.0425s0100, SapurV1A.0782s0020, SapurV1A.0387s0180, SapurV1A.2604s0010, SapurV1A.2962s0010, SapurV1A.1167s0040, SapurV1A.0070s0030, SapurV1A.0077s0520, SapurV1A.5954s0010, SapurV1A.0721s0040, SapurV1A.0099s0330, SapurV1A.0008s0960, SapurV1A.0301s0050, SapurV1A.2631s0010, SapurV1A.0201s0040, SapurV1A.0073s0260, SapurV1A.0105s0290, SapurV1A.0058s0470, SapurV1A.0134s0020, SapurV1A.1070s0030, SapurV1A.0850s0130, SapurV1A.0998s0030, SapurV1A.0192s0260, SapurV1A.0478s0030, SapurV1A.1057s0010,
SapurV1A.0045s0760, SapurV1A.0144s0070, SapurV1A.0262s0280, SapurV1A.3738s0010, SapurV1A.0442s0340, SapurV1A.0009s0700, SapurV1A.0013s0410, SapurV1A.0099s0270, SapurV1A.0521s0150, SapurV1A.0587s0010, SapurV1A.0031s0420, SapurV1A.1752s0040, SapurV1A.0115s0050, SapurV1A.0139s0140, SapurV1A.2349s0030, SapurV1A.1116s0020, SapurV1A.1233s0040, SapurV1A.0202s0210, SapurV1A.2199s0030, SapurV1A.0027s0060, SapurV1A.0522s0130, SapurV1A.0276s0120, SapurV1A.0045s0030, SapurV1A.1188s0120, SapurV1A.0007s0370,
SapurV1A.0312s0230, SapurV1A.2143s0010, SapurV1A.0839s0010, SapurV1A.0033s0600, SapurV1A.0581s0030, SapurV1A.1573s0070, SapurV1A.0167s0380, SapurV1A.0104s0030, SapurV1A.0845s0080, SapurV1A.0572s0030, SapurV1A.0043s0590, SapurV1A.0839s0110, SapurV1A.1545s0070, SapurV1A.0527s0290, SapurV1A.2325s0030, SapurV1A.0060s0670, SapurV1A.1156s0150, SapurV1A.4898s0010, SapurV1A.0199s0030, SapurV1A.0524s0030, SapurV1A.0964s0070, SapurV1A.1729s0050, SapurV1A.0643s0140, SapurV1A.0006s1180, SapurV1A.1540s0090,
SapurV1A.0016s0050, SapurV1A.3092s0040, SapurV1A.0697s0060, SapurV1A.0974s0110, SapurV1A.0277s0040, SapurV1A.0354s0050, SapurV1A.0403s0020, SapurV1A.0001s1410, SapurV1A.0885s0030, SapurV1A.2253s0030, SapurV1A.4322s0010, SapurV1A.0050s0520, SapurV1A.1044s0040, SapurV1A.1482s0040, SapurV1A.0129s0300, SapurV1A.0214s0180, SapurV1A.0649s0140, SapurV1A.0004s0920, SapurV1A.1250s0010, SapurV1A.0092s0140, SapurV1A.0271s0020, SapurV1A.0118s0550, SapurV1A.0253s0030, SapurV1A.0006s0560, SapurV1A.0004s1300,
SapurV1A.0579s0030, SapurV1A.0263s0370, SapurV1A.2062s0030, SapurV1A.0014s0240, SapurV1A.0388s0220, SapurV1A.0669s0030, SapurV1A.0345s0080, SapurV1A.2033s0060, SapurV1A.0173s0070, SapurV1A.1107s0060, SapurV1A.1086s0120, SapurV1A.0544s0270, SapurV1A.0529s0040, SapurV1A.0186s0580, SapurV1A.0248s0120, SapurV1A.0288s0100, SapurV1A.0184s0330, SapurV1A.0666s0120, SapurV1A.0176s0380, SapurV1A.1389s0040, SapurV1A.0822s0110, SapurV1A.0131s0040, SapurV1A.0066s0300, SapurV1A.0063s0470, SapurV1A.0103s0330,
SapurV1A.0029s0840, SapurV1A.2443s0020, SapurV1A.2092s0020, SapurV1A.0161s0100, SapurV1A.0182s0090, SapurV1A.0079s0270, SapurV1A.1480s0020, SapurV1A.1868s0020, SapurV1A.2369s0050, SapurV1A.0017s0670, SapurV1A.0193s0060, SapurV1A.0213s0330, SapurV1A.5612s0010, SapurV1A.0316s0020, SapurV1A.1326s0050, SapurV1A.0508s0160, SapurV1A.2981s0010, SapurV1A.0320s0140, SapurV1A.0295s0100, SapurV1A.0117s0020, SapurV1A.0001s0830, SapurV1A.0860s0040, SapurV1A.3069s0030, SapurV1A.2934s0020, SapurV1A.0963s0080,
SapurV1A.0401s0200, SapurV1A.0225s0120, SapurV1A.1442s0020, SapurV1A.0368s0390, SapurV1A.0189s0060, SapurV1A.0125s0060, SapurV1A.2762s0020, SapurV1A.1387s0070, SapurV1A.0104s0320, SapurV1A.0269s0270, SapurV1A.0424s0010, SapurV1A.0656s0150, SapurV1A.0523s0010, SapurV1A.0363s0200, SapurV1A.0094s0260, SapurV1A.1164s0110, SapurV1A.0535s0030, SapurV1A.0056s0770, SapurV1A.0015s0710, SapurV1A.0099s0380, SapurV1A.0657s0060, SapurV1A.0872s0020, SapurV1A.2512s0010, SapurV1A.1195s0060, SapurV1A.0353s0110,
SapurV1A.5889s0010, SapurV1A.0220s0520, SapurV1A.0476s0130, SapurV1A.0307s0180, SapurV1A.2221s0010, SapurV1A.1599s0020, SapurV1A.1088s0060, SapurV1A.0616s0010, SapurV1A.0804s0030, SapurV1A.0273s0030, SapurV1A.0658s0050, SapurV1A.1947s0020, SapurV1A.0586s0120, SapurV1A.0114s0560, SapurV1A.1627s0010, SapurV1A.3753s0040, SapurV1A.0808s0100, SapurV1A.0152s0500, SapurV1A.0896s0010, SapurV1A.1330s0030, SapurV1A.3362s0020, SapurV1A.1458s0060, SapurV1A.0152s0370, SapurV1A.0076s0390, SapurV1A.1915s0040,
SapurV1A.0341s0120, SapurV1A.0039s0610, SapurV1A.0976s0130, SapurV1A.0233s0340, SapurV1A.0224s0010, SapurV1A.0174s0040, SapurV1A.0458s0030, SapurV1A.0092s0180, SapurV1A.3707s0010, SapurV1A.0493s0290, SapurV1A.0712s0010, SapurV1A.0183s0160, SapurV1A.0909s0120, SapurV1A.7175s0010, SapurV1A.1210s0040, SapurV1A.1212s0170, SapurV1A.0625s0030, SapurV1A.0504s0160, SapurV1A.2273s0040, SapurV1A.3462s0010, SapurV1A.3089s0010, SapurV1A.0063s0550, SapurV1A.0058s0250, SapurV1A.0898s0070, SapurV1A.0057s0380,
SapurV1A.4115s0010, SapurV1A.0095s0040, SapurV1A.0367s0010, SapurV1A.0836s0080, SapurV1A.0295s0180, SapurV1A.0052s0250, SapurV1A.1399s0020, SapurV1A.0667s0210, SapurV1A.0576s0040, SapurV1A.1167s0070, SapurV1A.0012s0580, SapurV1A.0068s0760, SapurV1A.0053s0320, SapurV1A.0112s0040, SapurV1A.1574s0020, SapurV1A.1130s0030, SapurV1A.0543s0160, SapurV1A.0160s0030, SapurV1A.0149s0560, SapurV1A.0117s0270, SapurV1A.0051s0400, SapurV1A.3048s0020, SapurV1A.0307s0110, SapurV1A.0409s0060, SapurV1A.1009s0030,
SapurV1A.1640s0010, SapurV1A.0090s0100, SapurV1A.0989s0010, SapurV1A.0537s0070, SapurV1A.0152s0250, SapurV1A.0288s0170, SapurV1A.0042s0780, SapurV1A.1209s0110, SapurV1A.1211s0070, SapurV1A.0887s0110, SapurV1A.0741s0020, SapurV1A.0601s0160, SapurV1A.0001s2060, SapurV1A.1060s0040, SapurV1A.0667s0040, SapurV1A.0671s0090, SapurV1A.0490s0200, SapurV1A.0627s0010, SapurV1A.0163s0010, SapurV1A.7879s0010, SapurV1A.0059s0780, SapurV1A.0001s0410, SapurV1A.1147s0020, SapurV1A.3517s0030, SapurV1A.0021s0590,
SapurV1A.5003s0010, SapurV1A.2968s0020, SapurV1A.0457s0150, SapurV1A.1061s0010, SapurV1A.0449s0300, SapurV1A.7810s0010, SapurV1A.0353s0120, SapurV1A.0953s0030, SapurV1A.1014s0020, SapurV1A.0088s0700, SapurV1A.0871s0010, SapurV1A.0043s0140, SapurV1A.0001s2960, SapurV1A.0695s0020, SapurV1A.0051s0020, SapurV1A.0784s0060, SapurV1A.0017s1020, SapurV1A.0111s0230, SapurV1A.0147s0040, SapurV1A.0125s0250, SapurV1A.0289s0330, SapurV1A.0200s0010, SapurV1A.3126s0030, SapurV1A.1491s0070, SapurV1A.1662s0050,
SapurV1A.1041s0060, SapurV1A.1253s0170, SapurV1A.0277s0020, SapurV1A.0096s0360, SapurV1A.0740s0070, SapurV1A.0727s0120, SapurV1A.0017s1050, SapurV1A.0273s0020, SapurV1A.1151s0100, SapurV1A.0067s0480, SapurV1A.0272s0170, SapurV1A.0191s0020, SapurV1A.1561s0070, SapurV1A.0256s0250, SapurV1A.0127s0220, SapurV1A.0056s0190, SapurV1A.2016s0020, SapurV1A.2188s0030, SapurV1A.0137s0200, SapurV1A.3102s0030, SapurV1A.0596s0100, SapurV1A.0027s0900, SapurV1A.2407s0010, SapurV1A.1829s0020, SapurV1A.0449s0150,
SapurV1A.1555s0030, SapurV1A.0683s0010, SapurV1A.0332s0200, SapurV1A.0302s0110, SapurV1A.0063s0500, SapurV1A.0316s0120, SapurV1A.0053s0420, SapurV1A.1843s0030, SapurV1A.1544s0060, SapurV1A.0206s0150, SapurV1A.0311s0290, SapurV1A.0458s0210, SapurV1A.0096s0300, SapurV1A.0014s0940, SapurV1A.0328s0090, SapurV1A.0367s0140, SapurV1A.1714s0030, SapurV1A.0596s0210, SapurV1A.0723s0010, SapurV1A.0017s0320, SapurV1A.0255s0150, SapurV1A.0093s0600, SapurV1A.1530s0040, SapurV1A.0764s0020, SapurV1A.0775s0210,
SapurV1A.0362s0170, SapurV1A.0001s2180, SapurV1A.0019s0990, SapurV1A.0033s0060, SapurV1A.0176s0350, SapurV1A.0319s0100, SapurV1A.0042s0360, SapurV1A.0001s0650, SapurV1A.0359s0200, SapurV1A.0711s0110, SapurV1A.1332s0070, SapurV1A.0423s0250, SapurV1A.0067s0160, SapurV1A.0633s0240, SapurV1A.2325s0040, SapurV1A.0077s0580, SapurV1A.0101s0090, SapurV1A.0126s0190, SapurV1A.0210s0040, SapurV1A.0824s0100, SapurV1A.0006s0910, SapurV1A.0492s0110, SapurV1A.0411s0090, SapurV1A.0106s0110, SapurV1A.0421s0010,
SapurV1A.0065s0270, SapurV1A.0620s0190, SapurV1A.0164s0300, SapurV1A.0552s0050, SapurV1A.0364s0030, SapurV1A.1445s0030, SapurV1A.0023s0920, SapurV1A.0703s0110, SapurV1A.0045s0070, SapurV1A.0402s0190, SapurV1A.0185s0280, SapurV1A.3813s0010, SapurV1A.1968s0060, SapurV1A.0681s0050, SapurV1A.0008s0580, SapurV1A.0154s0130, SapurV1A.0145s0190, SapurV1A.0093s0530, SapurV1A.0591s0060, SapurV1A.4836s0010, SapurV1A.4653s0010, SapurV1A.0675s0140, SapurV1A.1160s0090, SapurV1A.0037s0030, SapurV1A.0390s0300
